Organism: Gammaproteobacteria bacterium LSUCC0057. Proteins placed by automatic annotation (unreviewed entries).

Sub-pathway: D-alanine from L-alanine
Step 1 of 1: alanine racemase (EC 5.1.1.1). Genes: alr (E3W66_03725, A0A4Y8UMZ0)
  L-alanine = D-alanine [RHEA:20249]

Pathway: D-alanine biosynthesis (amino-acid biosynthesis) in Gammaproteobacteria bacterium LSUCC0057.
